Gut microbiome atlas model msp_0269: Pentose phosphate pathway
Organism: unclassified Clostridiales 5 (metagenomic species pangenome msp_0269)
16 reactions.
The model file names no subsystems; reactions are grouped by the subsystem or pathway that their identifiers have in BiGG, VMH, KEGG or MetaCyc, so a group may be only a fragment of its pathway.

reaction | equation | compartment | EC | gene rule | PMID
ATP:D-ribose 5-phosphotransferase | ATP + D-Ribose => ADP + ribose-5-phosphate | cytosol | 2.7.1.15 | - | -
ATP:D-ribose-5-phosphate pyrophosphotransferase | ATP + ribose-5-phosphate => AMP + PRPP | cytosol | 2.7.6.1 | - | -
D-Ribose-5-phosphate ketol-isomerase | ribose-5-phosphate <=> D-Ribulose5-phosphate | cytosol | 5.3.1.6 | - | -
D-Ribulose-5-phosphate 3-epimerase | D-Ribulose5-phosphate <=> D-Xylulose5-phosphate | cytosol | 5.1.3.1 | - | -
D-Ribose 1,5-phosphomutase | Ribose 1-phosphate <=> ribose-5-phosphate | cytosol | 5.4.2.2, 5.4.2.7 | - | -
beta-D-Glucose:NAD+ 1-oxoreductase | NAD + beta-D-Glucose <=> NADH + H+ + Gluconolactone | cytosol | 1.1.1.47 | - | -
beta-D-Glucose:NADP+ 1-oxoreductase | NADP + beta-D-Glucose <=> NADPH + H+ + Gluconolactone | cytosol | 1.1.1.47 | - | -
ATP:2-dehydro-3-deoxy-D-gluconate 6-phosphotransferase | ATP + 2-keto-3-deoxygluconate => ADP + 2-Keto-3-deoxy-6-phosphogluconate | cytosol | 2.7.1.45 | - | -
2-dehydro-3-deoxy-D-gluconate-6-phosphate | 2-Keto-3-deoxy-6-phosphogluconate <=> Pyruvate + Glyceraldehyde3-phosphate | cytosol | 4.1.2.14 | - | -
2-Deoxy-D-ribose-5-phosphate acetaldehyde-lyase | deoxyribose-5-phosphate <=> Acetaldehyde + Glyceraldehyde3-phosphate | cytosol | 4.1.2.4 | - | -
Sedoheptulose-7-phosphate:D-glyceraldehyde-3-phosphate | Glyceraldehyde3-phosphate + Sedoheptulose7-phosphate => ribose-5-phosphate + D-Xylulose5-phosphate | cytosol | 2.2.1.1 | - | -
ATP:D-Gluconate 6-phosphotransferase | ATP + GLCN => ADP + 6-Phospho-D-gluconate | cytosol | 2.7.1.12 | - | -
2-Deoxy-D-ribose 1-phosphate 1,5-phosphomutase | deoxyribose-1-phosphate <=> deoxyribose-5-phosphate | cytosol | 5.4.2.7 | - | -
Deoxyribokinase | ADP + deoxyribose-5-phosphate <=> ATP + Thyminose | cytosol | 2.7.1.15 | - | -
glyceraldehyde ferredoxin oxidoreductase | H2O + D-Glyceraldehyde + Oxidizedferredoxin <=> H+ + Glycerate + Reducedferredoxin | cytosol | 1.2.7.5 | - | -
glycerate kinase | ATP + Glycerate => ADP + 2-Phospho-D-glycerate | cytosol | 2.7.1.31 | - | -